Organism: Moraxella caviae. Proteins placed by automatic annotation (unreviewed entries).

Sub-pathway: acetyl-CoA from acetate
Step 1 of 2: acetate kinase (EC 2.7.2.1). Genes: ackA (B0181_07610, A0A1S9ZZC5)
  acetate + ATP = acetyl phosphate + ADP [RHEA:11352]

Pathway: acetyl-CoA biosynthesis (metabolic intermediate biosynthesis) in Moraxella caviae.
